Cobalamine/B12 biosynthesis in Klebsiella pneumoniae sub pneumoniae MGH 78578 ATCC 700721

Genome GCF_000016305.1 (Gammaproteobacteria); 18 of 24 orthologous groups present.

- CysG, Uroporphyrinogen-III C-methyltransferase (COG0007; EC 2.1.1.107): KPN_RS16685 (WP_073553611.1, 468 aa), KPN_RS20290 (WP_002920252.1, 457 aa)
  uroporphyrinogen III + 2 S-adenosyl-L-methionine = precorrin-2 + 2 S-adenosyl-L-homocysteine + H(+)
- CobF, Precorrin-2 methylase (COG2243; EC 2.1.1.130): KPN_RS17110 (WP_002915624.1, 236 aa)
  precorrin-2 + S-adenosyl-L-methionine = precorrin-3A + S-adenosyl-L-homocysteine + H(+)
- CobJ, Precorrin-3B methylase (COG1010; EC 2.1.1.131): KPN_RS17125 (WP_004143930.1, 241 aa)
  precorrin-3B + S-adenosyl-L-methionine = precorrin-4 + S-adenosyl-L-homocysteine + 3 H(+)
- CobM, Precorrin-4 methylase (COG2875; EC 2.1.1.133;EC 2.1.1.271): KPN_RS17135 (WP_004900267.1, 257 aa)
  precorrin-4 + S-adenosyl-L-methionine = precorrin-5 + S-adenosyl-L-homocysteine; Co-precorrin-4 + S-adenosyl-L-methionine = Co-precorrin-5A + S-adenosyl-L-homocysteine + H(+)
- CobK, Precorrin-6x reductase (COG2099; EC 1.3.1.54): KPN_RS17120 (WP_015958915.1, 261 aa)
  precorrin-6B + NADP(+) = precorrin-6A + NADPH + 2 H(+)
- CobL, Precorrin-6B methylase 1 (COG2241; EC 2.1.1.132): KPN_RS17145 (WP_015958917.1, 201 aa)
  precorrin-6B + 2 S-adenosyl-L-methionine = precorrin-8X + 2 S-adenosyl-L-homocysteine + CO2 + 3 H(+)
- CobL, Precorrin-6B methylase 2 (COG2242; EC 2.1.1.132): KPN_RS17140 (WP_002915684.1, 189 aa)
  precorrin-6B + 2 S-adenosyl-L-methionine = precorrin-8X + 2 S-adenosyl-L-homocysteine + CO2 + 3 H(+)
- CobH, Precorrin-8X methylmutase CbiC/CobH (COG2082; EC 5.4.99.61): KPN_RS17155 (WP_002915711.1, 211 aa)
  precorrin-8X + 3 H(+) = hydrogenobyrinate
- CobB, Cobyrinic acid a,c-diamide synthase (COG1797; EC 6.3.5.9;EC6.3.5.11): KPN_RS17165 (WP_041937665.1, 458 aa)
  hydrogenobyrinate + 2 L-glutamine + 2 ATP + 2 H2O = hydrogenobyrinate a,c-diamide + 2 L-glutamate + 2 ADP + 2 phosphate + 2 H(+); cob(II)yrinate + 2 L-glutamine + 2 ATP + 2 H2O = cob(II)yrinate a,c diamide + 2 L-glutamate + 2 ADP + 2 phosphate + 2 H(+)
- PduO, Cob(II)alamin adenosyltransferase (COG2096; EC 2.5.1.17): KPN_RS17240 (WP_015958921.1, 338 aa), KPN_RS18920 (WP_015959039.1, 176 aa)
  (1) 2 cob(II)alamin + reduced [electron-transfer flavoprotein] + 2 ATP = 2 adenosylcob(III)alamin + 2 triphosphate + oxidized [electron-transfer flavoprotein] + 3 H(+). (2) 2 cob(II)yrinate a,c diamide + reduced [electron-transfer flavoprotein] + 2 ATP = 2 adenosylcob(III)yrinate a,c-diamide + 2 triphosphate + oxidized [electron-transfer flavoprotein] + 3 H(+)
- CobQ, Cobyric acid synthase (COG1492; EC 6.3.5.10): KPN_RS17085 (WP_004174595.1, 507 aa)
  adenosylcob(III)yrinate a,c-diamide + 4 L-glutamine + 4 ATP + 4 H2O = adenosylcob(III)yrate + 4 L-glutamate + 4 ADP + 4 phosphate + 4 H(+)
- CbiB, Cobalamin biosynthesis protein CobD/CbiB (COG1270; EC 6.3.1.10): KPN_RS17160 (WP_014906992.1, 319 aa)
  (1) (R)-1-aminopropan-2-yl phosphate + adenosylcob(III)yrate + ATP = adenosylcob(III)inamide phosphate + ADP + phosphate + H(+). (2) (R)-1-aminopropan-2-ol + adenosylcob(III)yrate + ATP = adenosylcob(III)inamide + ADP + phosphate + H(+)
- CobU, Adenosyl cobinamide kinase/adenosyl cobinamide phosphate guanylyltransferase (COG2087; EC 2.7.7.62;EC 2.7.1.156): KPN_RS17080 (WP_004174597.1, 181 aa)
  adenosylcob(III)inamide phosphate + GTP + H(+) = adenosylcob(III)inamide-GDP + diphosphate; (1) adenosylcob(III)inamide + GTP = adenosylcob(III)inamide phosphate + GDP + H(+). (2) adenosylcob(III)inamide + ATP = adenosylcob(III)inamide phosphate + ADP + H(+)
- CobS, Cobalamin synthase CobS (adenosylcobinamide-GDP ribazoletransferase) (COG0368; EC 2.7.8.26): KPN_RS13290 (WP_015958682.1, 246 aa)
  (1) alpha-ribazole + adenosylcob(III)inamide-GDP = adenosylcob(III)alamin + GMP + H(+). (2) alpha-ribazole 5'-phosphate + adenosylcob(III)inamide-GDP = adenosylcob(III)alamin 5'-phosphate + GMP + H(+)
- CbiK, Cobalamin biosynthesis protein CbiK, Co2+ chelatase (COG4822; EC 4.99.1.3): KPN_RS17115 (WP_015958914.1, 264 aa)
  (1) Co-sirohydrochlorin + 2 H(+) = sirohydrochlorin + Co(2+). (2) Co-precorrin-2 + 3 H(+) = precorrin-2 + Co(2+)
- CbiG, Cobalt-precorrin 5A hydrolase (COG2073; EC 3.7.1.12): KPN_RS17130 (WP_015958916.1, 351 aa)
  Co-precorrin-5A + H2O = Co-precorrin-5B + acetaldehyde + H(+)
- CbiD, Cobalt-precorrin-5B methyltransferase (COG1903; EC 2.1.1.195): KPN_RS17150 (WP_015958918.1, 379 aa)
  Co-precorrin-5B + S-adenosyl-L-methionine = Co-precorrin-6A + S-adenosyl-L-homocysteine
- CobT, NaMN:DMB phosphoribosyltransferase (COG2038; EC 2.4.2.21): KPN_RS13285 (WP_015958681.1, 355 aa), KPN_RS17075 (WP_004174599.1, 351 aa)
  5,6-dimethylbenzimidazole + nicotinate beta-D-ribonucleotide = alpha-ribazole 5'-phosphate + nicotinate + H(+)
Not found in this genome: CobN (COG1429), CobT2 (COG4547), BtuR (COG2109), CobY (COG2266), SirB (COG2138), CbiZ (COG1865)
